Malonyl-CoA biosynthesis in Lentzea waywayandensis

Class: Lipid metabolism. Proteins placed by automatic annotation (unreviewed entries).

Sub-pathway: malonyl-CoA from acetyl-CoA
Step 1 of 1: acetyl-CoA carboxytransferase (EC 2.1.3.15). Genes: SAMN04488564_109226 (A0A1I6F7Z2)
  N(6)-carboxybiotinyl-L-lysyl-[protein] + acetyl-CoA = N(6)-biotinyl-L-lysyl-[protein] + malonyl-CoA [RHEA:54728]
